Pentose phosphate pathway in Schaalia meyeri
Subsystem of 52773.3 (emmamglass/PATHGENN), a genome-scale metabolic model of Schaalia meyeri. It holds 16 reactions and 22 genes.
The model file names no subsystems; reactions are grouped by the subsystem or pathway that their identifiers have in BiGG, VMH, KEGG or MetaCyc, so a group may be only a fragment of its pathway.
Gene identifiers with a prefix, such as stur:STURON_00823, appear to be sequence matches in KEGG and can belong to other species.

1. Phosphoglucomutase, EC 5.4.2.2, 5.4.2.7
   Ribose 1-phosphate <=> alpha-D-Ribose 5-phosphate  (cytosol)
   Genes: stur:STURON_00823 or amy:ADJ76_08410

2. Transketolase, EC 2.2.1.1
   D-Xylulose5-phosphate + alpha-D-Ribose 5-phosphate <=> Glyceraldehyde3-phosphate + Sedoheptulose7-phosphate  (cytosol)
   Genes: amy:ADJ76_03030

3. 2-Deoxy-D-Ribose-5-Phosphate Acetaldehyde-Lyase (D-Glyceraldehyde-3-Phosphate-Forming), EC 4.1.2.4
   deoxyribose-5-phosphate <=> Acetaldehyde + Glyceraldehyde3-phosphate  (cytosol)
   Genes: amy:ADJ76_00725

4. 2-Dehydro-3-Deoxy-D-Gluconate-6-Phosphate D-Glyceraldehyde-3-Phosphate-Lyase, EC 4.1.2.-, 4.1.2.14
   2-Keto-3-deoxy-6-phosphogluconate <=> Pyruvate + Glyceraldehyde3-phosphate  (cytosol)
   Genes: amy:ADJ76_07895

5. Transaldolase, EC 2.2.1.2
   Sedoheptulose7-phosphate + Glyceraldehyde3-phosphate <=> D-fructose-6-phosphate + D-Erythrose4-phosphate  (cytosol)
   Genes: marr:BKP56_12735

6. D-Fructose 6-phosphate:D-glyceraldehyde-3-phosphate glycolaldehyde transferase, EC 2.2.1.1
   D-Xylulose5-phosphate + D-Erythrose4-phosphate <=> Glyceraldehyde3-phosphate + 6-O-phosphonato-beta-D-fructofuranose  (cytosol)
   Genes: amy:ADJ76_03030

7. Ribokinase, EC 2.7.1.15
   D-Ribose + ATP <=> ADP + H+ + ribose-5-phosphate  (cytosol)
   Genes: mbj:KQ51_01759 or amy:ADJ76_06305 or pvg:CRN77_11395 or aja:AJAP_41060 or psea:WY02_22125 or paef:R50345_04005

8. 5-phosphoribose pyrophosphorylase, EC 2.7.6.1
   ribose-5-phosphate + ATP <=> PRPP + AMP + H+  (cytosol)
   Genes: amy:ADJ76_05525

9. 5-phosphoribose isomerase, EC 5.3.1.6
   ribose-5-phosphate <=> D-Ribulose5-phosphate  (cytosol)
   Genes: taz:TREAZ_2070 or amy:ADJ76_04970

10. Phosphogluconate Dehydrogenase (Decarboxylating), EC 1.1.1.351, 1.1.1.44
   6-Phospho-D-gluconate + NADP <=> D-Ribulose5-phosphate + NADPH + CO2  (cytosol)
   Genes: amy:ADJ76_07615 or snu:SPNA45_01674

11. Erythrose-4-Phosphate Epimerase, EC 5.1.3.1
   D-Ribulose5-phosphate <=> D-Xylulose5-phosphate  (cytosol)
   Genes: amy:ADJ76_03185

12. Deoxyribokinase, EC 2.7.1.15
   deoxyribose-5-phosphate + ADP + H+ <=> Thyminose + ATP  (cytosol)
   Genes: mbj:KQ51_01759 or amy:ADJ76_06305 or pvg:CRN77_11395 or aja:AJAP_41060 or psea:WY02_22125 or paef:R50345_04005

13. ATP:2-dehydro-3-deoxy-D-gluconate 6-phosphotransferase, EC 2.7.1.45
   2-keto-3-deoxygluconate + ATP <=> 2-Dehydro-3-deoxy-D-galactonate 6-phosphate + ADP + H+  (cytosol)
   Genes: amy:ADJ76_07890

14. ATP:(R)-glycerate 2-phosphotransferase, EC 2.7.1.-, 2.7.1.165, 2.7.1.31
   Glycerate + ATP <=> ADP + H+ + 2-Phospho-D-glycerate  (cytosol)
   Genes: amy:ADJ76_03870

15. 6-phosphoglucose dehydrogenase, EC 1.1.1.49
   NADP + beta-D-Glucose 6-phosphate <=> NADPH + H+ + 6-phospho-D-glucono-1-5-lactone  (cytosol)
   Genes: amy:ADJ76_03025

16. 6-Phosphogluconolactonase, EC 3.1.1.31
   6-phospho-D-glucono-1-5-lactone + H2O <=> H+ + 6-Phospho-D-gluconate  (cytosol)
   Genes: amy:ADJ76_03015